# Pyruvate metabolism - Candidatus Micrarchaeum sp. A_DKE
KEGG pathway miy00620
Organism: Candidatus Micrarchaeum sp. A_DKE (Prokaryotes > Archaea > Microcaldota > Micrarchaeum)
The steps and any description are KEGG's general ones. This genome's genes are matched to them by orthology.
Only part of this genome's gene assignments is listed here.
Class: Metabolism > Carbohydrate metabolism

Pyruvate oxidation, pyruvate => acetyl-CoA (module M00307, complete in this genome)
Step 1: Pyruvate + Thiamin diphosphate => 2-(alpha-Hydroxyethyl)thiamine diphosphate. Pyruvate + Thiamin diphosphate <=> 2-(alpha-Hydroxyethyl)thiamine diphosphate + CO2 (R00014, EC 1.2.4.1). Catalysed by pyruvate dehydrogenase E1 component subunit alpha: Micr_00700; pyruvate dehydrogenase E1 component subunit beta: Micr_00701.
Step 2: 2-(alpha-Hydroxyethyl)thiamine diphosphate + Enzyme N6-(lipoyl)lysine <=> [Dihydrolipoyllysine-residue acetyltransferase] S-acetyldihydrolipoyllysine + Thiamin diphosphate (R03270, EC 1.2.4.1). Catalysed by pyruvate dehydrogenase E1 component subunit alpha: Micr_00700; pyruvate dehydrogenase E1 component subunit beta: Micr_00701.
Step 3: [Dihydrolipoyllysine-residue acetyltransferase] S-acetyldihydrolipoyllysine <=> Acetyl-CoA + Enzyme N6-(dihydrolipoyl)lysine. Acetyl-CoA + Enzyme N6-(dihydrolipoyl)lysine <=> CoA + [Dihydrolipoyllysine-residue acetyltransferase] S-acetyldihydrolipoyllysine (R02569, EC 2.3.1.12). Catalysed by pyruvate dehydrogenase E2 component (dihydrolipoyllysine-residue acetyltransferase): Micr_00702.
* Alternative to steps 1-3: Pyruvate => Acetyl-CoA. Pyruvate + CoA + NAD+ <=> Acetyl-CoA + CO2 + NADH + H+ (R00209, EC 1.2.1.104). Catalysed by pyruvate dehydrogenase E1 component subunit alpha: Micr_00700; pyruvate dehydrogenase E1 component subunit beta: Micr_00701; dihydrolipoyl dehydrogenase: lpdA_4 (Micr_00703); pyruvate dehydrogenase E2 component (dihydrolipoyllysine-residue acetyltransferase): Micr_00702. Alternatively: 2 Reduced ferredoxin + Acetyl-CoA + CO2 + 2 H+ <=> 2 Oxidized ferredoxin + Pyruvate + CoA (R01196, EC 1.2.7.11). Catalysed by 2-oxoglutarate/2-oxoacid ferredoxin oxidoreductase subunit alpha: korA_3 (Micr_00474); 2-oxoglutarate/2-oxoacid ferredoxin oxidoreductase subunit beta: korB_3 (Micr_00473).
Step 4: Enzyme N6-(dihydrolipoyl)lysine <=> Enzyme N6-(lipoyl)lysine. Enzyme N6-(dihydrolipoyl)lysine + NAD+ <=> Enzyme N6-(lipoyl)lysine + NADH + H+ (R07618, EC 1.8.1.4). Catalysed by dihydrolipoyl dehydrogenase: lpdA_4.

Further reactions
* Pyruvate <=> Phosphoenolpyruvate. ATP + Pyruvate + H2O <=> AMP + Phosphoenolpyruvate + Orthophosphate (R00199, EC 2.7.9.2). Catalysed by pyruvate, water dikinase: ppsA_2 (Micr_00805).
* Acetyl phosphate => Acetate. Acetyl phosphate + H2O <=> Acetate + Orthophosphate (R00317, EC 3.6.1.7). Catalysed by acylphosphatase: acyP_2 (Micr_00157).
* Acetate <=> Acetyl-CoA. ATP + Acetate + CoA <=> ADP + Acetyl-CoA + Orthophosphate (R00229, EC 6.2.1.13). Catalysed by acetate---CoA ligase (ADP-forming) subunit alpha: Micr_00998; acetate---CoA ligase (ADP-forming) subunit beta: Micr_00997.
* Acetyl-CoA => Acetoacetyl-CoA. 2 Acetyl-CoA <=> CoA + Acetoacetyl-CoA (R00238, EC 2.3.1.9). Catalysed by acetyl-CoA C-acetyltransferase: Micr_00345.
* (S)-Malate <=> Pyruvate. (S)-Malate + NAD+ <=> Pyruvate + CO2 + NADH + H+ (R00214, EC 1.1.1.38). Catalysed by malate dehydrogenase (oxaloacetate-decarboxylating): Micr_00324.
* (S)-Malate <=> Fumarate. (S)-Malate <=> Fumarate + H2O (R01082, EC 4.2.1.2). Catalysed by fumarate hydratase, class II: fumC_2 (Micr_00325).
* (S)-Malate <=> Oxaloacetate. (S)-Malate + FAD <=> Oxaloacetate + FADH2 (R01257, EC 1.1.5.4). Catalysed by malate dehydrogenase (quinone): Micr_00024.
* Methylglyoxal => Pyruvate. Methylglyoxal + NAD+ + H2O <=> Pyruvate + NADH + H+ (R00203, EC 1.2.1.22). Catalysed by lactaldehyde dehydrogenase / glycolaldehyde dehydrogenase: Micr_00457.
* (S)-Lactaldehyde => (S)-Lactate. (S)-Lactaldehyde + NAD+ + H2O <=> (S)-Lactate + NADH + H+ (R01446, EC 1.2.1.22). Catalysed by lactaldehyde dehydrogenase / glycolaldehyde dehydrogenase: Micr_00457.

Modules complete in this genome
* Pyruvate oxidation, pyruvate => acetyl-CoA (M00307)
